Path2Models BMID000000140652: Arachidonic acid metabolism
Organism: Dickeya zeae (strain Ech1591)
5 reactions and 8 genes.
The model assigns no subsystems; reactions are grouped by the KEGG pathway of their KEGG reaction, so a group may be only a fragment of its pathway. Arrows are two-way because the pipeline did not curate directions.

- 15(S)-HPETE(1-) + 2 glutathione ⇌ glutathione disulfide(2-) + H2O + 15(S)-HETE(1-) in the intracellular. Glutathione: 15-HPETE oxidoreductase (EC 1.11.1.9), encoded by DD1591_RS08295 [Dd1591_1655] or DD1591_RS12220 [Dd1591_2454]. KEGG R07035.
- 2 glutathione + 5(S)-HPTE ⇌ glutathione disulfide(2-) + H2O + 5-hydroxy-6E,8Z,11Z,14Z-icosatetraenoate in the intracellular. Glutathione: 5-HPETE oxidoreductase (EC 1.11.1.9), encoded by DD1591_RS08295 [Dd1591_1655] or DD1591_RS12220 [Dd1591_2454]. KEGG R07034.
- arachidonate + 1-acylglycerophosphocholine ⇌ a 1,2-diacyl-sn-glycero-3-phosphocholine + H2O in the intracellular. Phosphatidylcholine 2-acylhydrolase (EC 3.1.1.4), encoded by pldA [Dd1591_0192]. KEGG R01317.
- H(+) + an L-amino acid + leukotriene C4 ⇌ 5-L-glutamyl amino acid + leukotriene D4 in the intracellular. (5-Glutamyl)-peptide:amino-acid 5-glutamyltransferase (EC 2.3.2.2), encoded by DD1591_RS04390 [Dd1591_0875] or ggt [Dd1591_1456] or MetaCyc_GJ85_900_MONOMER or MetaCyc_GJ85_1501_MONOMER. KEGG R03867.
- H2O + leukotriene D4 ⇌ leukotriene E4(1-) + glycine in the intracellular. R05055 (EC 2.3.2.-, 2.3.2.2, 3.4.13.19, 3.4.14.6), encoded by MetaCyc_GJ85_4089_MONOMER. KEGG R05055.

Genes: DD1591_RS08295, DD1591_RS12220, pldA, DD1591_RS04390, ggt, MetaCyc_GJ85_900_MONOMER, MetaCyc_GJ85_1501_MONOMER, MetaCyc_GJ85_4089_MONOMER